A KEGG organism pathway
Organism: Halarcobacter bivalviorum (Prokaryotes > Bacteria > Campylobacterota > Halarcobacter)
Genes are placed on KEGG's reference pathway by orthology. The organism may not use every step.

Reactions:
- 1D-myo-Inositol 3-phosphate => myo-Inositol. 1D-myo-Inositol 3-phosphate + H2O <=> myo-Inositol + Orthophosphate (R01187, EC 3.1.3.25). Catalysed by myo-inositol-1(or 4)-monophosphatase: suhB (ABIV_0536), ABIV_0830.
- Inositol 1-phosphate => myo-Inositol. Inositol 1-phosphate + H2O <=> myo-Inositol + Orthophosphate (R01185, EC 3.1.3.25). Catalysed by myo-inositol-1(or 4)-monophosphatase: suhB, ABIV_0830.
- Glycerone phosphate => D-Glyceraldehyde 3-phosphate. D-Glyceraldehyde 3-phosphate <=> Glycerone phosphate (R01015, EC 5.3.1.1). Catalysed by triosephosphate isomerase (TIM): tpiA (ABIV_2271).
- myo-Inositol 4-phosphate => myo-Inositol. myo-Inositol 4-phosphate + H2O <=> myo-Inositol + Orthophosphate (R01186, EC 3.1.3.25). Catalysed by myo-inositol-1(or 4)-monophosphatase: suhB, ABIV_0830.

Name of this pathway: Inositol phosphate metabolism - Halarcobacter bivalviorum
KEGG pathway hbv00562
Class: Metabolism > Carbohydrate metabolism
